Aromatic Compounds Degradation, B Ketoadipate pathway in Verrucosispora maris AB 18 032
Subsystem of EMBL GEMs Verrucosispora maris AB 18 032, a genome-scale metabolic model of Verrucosispora maris AB 18 032. It holds 10 reactions and 11 genes.
The model file names no subsystems; reactions are grouped by the subsystem or pathway that their identifiers have in BiGG, VMH, KEGG or MetaCyc, so a group may be only a fragment of its pathway.

1. 4 hydroxybenzoate NADPHoxygen oxidoreductase  3 hydroxylating, EC 1.14.13.33
   4-Hydroxybenzoate + H+ + NADPH + O2 → H2O + NADP+ + 3,4-Dihydroxybenzoate  (cytosol)
   Genes: WP_013733697.1

2. Protocatechuate 3 4 dioxygenase, EC 1.13.11.3
   O2 + 3,4-Dihydroxybenzoate → 2 H+ + Cis,cis-Butadiene-1,2,4-tricarboxylate  (cytosol)
   Genes: WP_013733702.1 and WP_013733703.1

3. MUCCY kt, EC 5.5.1.2
   H+ + Cis,cis-Butadiene-1,2,4-tricarboxylate → 4-Carboxymuconolactone  (cytosol)
   Genes: WP_013733327.1

4. 4CMLCL kt, EC 4.1.1.44
   H+ + 4-Carboxymuconolactone → CO2 + 5-Oxo-4,5-dihydrofuran-2-acetate  (cytosol)
   Genes: WP_013733706.1

5. 3-oxoadipate enol-lactone hydrolase, EC 3.1.1.24
   H2O + 5-Oxo-4,5-dihydrofuran-2-acetate → H+ + 3-Oxoadipate  (cytosol)
   Genes: WP_013733705.1

6. 3-oxoadipate CoA-transferase, EC 2.8.3.6
   Succinyl-CoA + 3-Oxoadipate → 3-Oxoadipyl-CoA + Succinate  (cytosol)

7. Benzoate 1,2-dioxygenase, EC 1.14.12.10
   H+ + NADH + O2 + Benzoate → NAD+ + Cis-1,2-Dihydroxycyclohexa-3,5-diene-1-carboxylate  (cytosol)

8. 1,2-dihydrodihydroxybenzoate dehydrogenase, EC 1.3.1.25
   NAD+ + Cis-1,2-Dihydroxycyclohexa-3,5-diene-1-carboxylate → CO2 + NADH + Catechol  (cytosol)
   Genes: WP_013736122.1 or WP_081476178.1

9. Dehydroshikimate dehydratase, EC 4.2.1.118
   3-Dehydroshikimate → H2O + 3,4-Dihydroxybenzoate  (cytosol)
   Genes: WP_013733424.1

10. Vanillateoxygen oxidoreductase  demethylating, EC 1.14.13.82
   H+ + NADH + O2 + Vanillate → Formaldehyde + H2O + NAD+ + 3,4-Dihydroxybenzoate  (cytosol)
   Genes: WP_013731958.1 and WP_013731960.1

Genes: WP_013733706.1, WP_013733697.1, WP_013736122.1, WP_081476178.1, WP_013733424.1, WP_013733327.1, WP_013733705.1, WP_013733702.1, WP_013733703.1, WP_013731958.1, WP_013731960.1